Organism: Serratia ficaria. Proteins placed by automatic annotation (unreviewed entries).

Member: apolipoprotein N-acyltransferase (EC 2.3.1.269). Genes: lnt (SAMEA4384070_01264, A0A240BIN4)
  N-terminal S-1,2-diacyl-sn-glyceryl-L-cysteinyl-[lipoprotein] + a glycerophospholipid = N-acyl-S-1,2-diacyl-sn-glyceryl-L-cysteinyl-[lipoprotein] + a 2-acyl-sn-glycero-3-phospholipid + H(+) [RHEA:48228]

Pathway: lipoprotein biosynthesis (N-acyl transfer) (protein modification) in Serratia ficaria.
